Organism: Actinopolyspora xinjiangensis. Proteins placed by automatic annotation (unreviewed entries).

Sub-pathway: (S)-ureidoglycolate from allantoate (aminidohydrolase route)
Step 1 of 1: allantoicase (EC 3.5.3.4). Genes: alc (SAMN04487905_102115, A0A1H0Q7C0)
  allantoate + H2O = (S)-ureidoglycolate + urea [RHEA:11016]

Pathway: (S)-allantoin degradation (nitrogen metabolism) in Actinopolyspora xinjiangensis.
